# Neuroactive ligand signaling - Drosophila grimshawi
KEGG pathway dgr04082
Organism: Drosophila grimshawi (Eukaryotes > Animals > Insects > Diptera)
Genes are placed on KEGG's reference pathway by orthology. The organism may not use every step.
Class: Environmental Information Processing > Signaling molecules and interaction

Neuroactive ligand signaling is a process where receptors and ligands on the cell membrane initiate intracellular signaling pathways. It plays a crucial role in the development of various brain disorders.

Interactions and regulation (reference wiring, genes placed by orthology)
Galphaq/6559585 [GNAQ] activates Plc21C/norpA.
Plc21C/norpA is linked to Pkc53E via Diacylglycerol.

Genes
6559585: G protein alpha q subunit [K04634]
Galphaq (6559738): G protein alpha q subunit [K04634]
Plc21C (6562523): 1-phosphatidylinositol 4,5-bisphosphate phosphodiesterase classes I and II isoform X1 [K05858; EC 3.1.4.11]
norpA (6565597): 1-phosphatidylinositol 4,5-bisphosphate phosphodiesterase isoform X1 [K05858; EC 3.1.4.11]
Pkc53E (6568865): protein kinase C, brain isozyme isoform X3 [K02677; EC 2.7.11.13]
